Organism: Chondrus crispus
Source: MapMan bin assignment (Mercator4 X4, Ensembl Plants 39)

Genes assigned to this bin (1):
- CHC_T00001358001 (hypothetical protein)

MapMan bin: Vesicle trafficking > endomembrane trafficking > ESCRT (Endosomal Sorting Complex Required for Transport) complexes > ESCRT-III complex > VPS2/CHMP2 component
Identifier: 22.6.4.3.3
Parent bin: Vesicle trafficking > endomembrane trafficking > ESCRT (Endosomal Sorting Complex Required for Transport) complexes > ESCRT-III complex
